folate polyglutamylation II

Organism: Zea mays Tzi8
Source: MaizeGDB_E2P2_Tzi8 E2P2 pathway table (computationally predicted pathway/genome database)

Identifier: PWY-2161B-PMN
Pathway class: Folate Biosynthesis
Linked pathways: tetrahydrofolate biosynthesis II

Summary (from the reference record of this pathway):
General background: Folates represent key compounds involved in one-carbon metabolism including the biosynthesis of methionine, purines, thymidylate and panthotenate [PMID 11337394]. In general, tetrahydrofolates have a γ-linked polyglutamyl tail with up to seven residues linked to the first glutamate which are subject to ongoing synthesis and turnover [PMID 11960743]. The polyglutamyl tail has been discussed as critical pre-condition for enzyme activity; whereas in contrast to that most carriers prefer monoglutamates [PMID 11310973] About the pathway: There are two enzymes involved in this pathway, the folylpolyglutamate synthase that catalyzes the conversion of folates to polyglutamates and the γ-glutamyl hydrolase (also referred to as pteroyl-γ-glutamyl hydrolase that catalyzes the opposite reaction. Both folypolylglutamate synthase and γ-glutamyl hydrolase exist in Arabidopsis as small gene families. Three cDNA's encoded for folylpolyglutamate synthetase activity (FPGS) but did not exhibit any dihydrofolate synthetase activity (DHFS). The FPGS in generating the polyglutamylated isoforms prevent the transport of unconjugated tetrahydrofolates and process their cell-compartment-dependent biosynthesis [PMID 11752472]. The γ-glutamyl hydrolase has been shown to exist in Arabidopsis in a small family of genes that are tandemly arranged on chromosome 1. Two out of those three genes encoding for the hydrolase have been recombinant expressed and partially characterized in E. coli. They differ in terms of their cleavage pattern indicating that they may complement each other in hydrolyzing the polyglutamyl tail in vivo [PMID 15961386]. It is also interesting to notice the finding that folate deglutamylation may occur extracellularly in plants although the physiological meaning remains to be determined [PMID 8912628].

Reaction steps:
1. a tetrahydrofolate + n-1 H2O => 5,6,7,8-tetrahydrofolate + n-1 L-glutamate (EC 3.4.19.9; RXN-3741)
   enzyme: folate gamma-glutamyl hydrolase, encoded by Zm00042ab112060, Zm00042ab277900, Zm00042ab369550, Zm00042ab461470, Zm00042ab461480
   follows step 2
2. a folylpolyglutamate(n) + L-glutamate + ATP => a folylpolyglutamate(n) + phosphate + ADP (EC 6.3.2.17; RXN-3742)
   enzyme: tetrahydrofolate synthase, encoded by Zm00042ab045440, Zm00042ab312800, Zm00042ab422630

Genes (8): Zm00042ab112060, Zm00042ab277900, Zm00042ab369550, Zm00042ab461470, Zm00042ab461480, Zm00042ab045440, Zm00042ab312800, Zm00042ab422630
